Photosystem I in Microvenator marinus V1718

Genome GCF_007993755.1 (Myxococcota); 2 of 17 orthologous groups present.

- Ycf3, Photosystem I assembly protein Ycf3, contains TPR repeats (COG5713): FRD01_RS00190 (WP_146956522.1, 294 aa), FRD01_RS04035 (WP_249755986.1, 379 aa), FRD01_RS17815 (WP_146962041.1, 424 aa)
- Ycf37, Photosystem I assembly protein Ycf37, contains TPR repeats (COG5714): FRD01_RS00310 (WP_146956562.1, 492 aa), FRD01_RS02115 (WP_146957198.1, 1238 aa), FRD01_RS03475 (WP_146957682.1, 328 aa), FRD01_RS21085 (WP_249755800.1, 465 aa)
Not found in this genome: PsaA (COG5701), PsaB (COG5702), PsaC (COG5703), PsaD (COG5704), PsaE (COG5705), PsaF (COG5706), PsaI (COG5707), PsaJ (COG5708), PsaK (COG5709), PsaL (COG5710), PsaM (COG5711), Ycf4 (COG5712), Ycf33 (COG5715), LHCA5 (COG5743), PsaX (COG5745)
